# Biotin metabolism - Mariluticola halotolerans
KEGG pathway mhar00780
Organism: Mariluticola halotolerans (Prokaryotes > Bacteria > Alphaproteobacteria > Mariluticola)
Genes are placed on KEGG's reference pathway by orthology. The organism may not use every step.
Class: Metabolism > Metabolism of cofactors and vitamins

[Pimeloyl-ACP biosynthesis, BioC-BioH pathway, malonyl-ACP => pimeloyl-ACP (module M00572, partly present)]
1) Malonyl-[acyl-carrier protein] => Malonyl-[acp] methyl ester. Reaction R09543. No gene is listed for this step.
2) Malonyl-[acp] methyl ester => 3-Ketoglutaryl-[acp] methyl ester. Malonyl-[acp] methyl ester + Malonyl-[acyl-carrier protein] <=> 3-Ketoglutaryl-[acp] methyl ester + CO2 + Acyl-carrier protein (R10115, EC 2.3.1.179, 2.3.1.41). Catalysed by 3-oxoacyl-[acyl-carrier-protein] synthase I: fabB (L1P08_10725); 3-oxoacyl-[acyl-carrier-protein] synthase II: fabF (L1P08_04050), fabF (L1P08_05250).
3) 3-Ketoglutaryl-[acp] methyl ester => 3-Hydroxyglutaryl-[acp] methyl ester. 3-Ketoglutaryl-[acp] methyl ester + NADPH + H+ <=> 3-Hydroxyglutaryl-[acp] methyl ester + NADP+ (R10116, EC 1.1.1.100). Catalysed by 3-oxoacyl-[acyl-carrier protein] reductase: L1P08_01640, fabG (L1P08_04060), L1P08_08165, L1P08_10075.
4) 3-Hydroxyglutaryl-[acp] methyl ester => Enoylglutaryl-[acp] methyl ester. 3-Hydroxyglutaryl-[acp] methyl ester <=> Enoylglutaryl-[acp] methyl ester + H2O (R10117, EC 4.2.1.59). Catalysed by 3-hydroxyacyl-[acyl-carrier-protein] dehydratase: fabZ (L1P08_02940).
5) Enoylglutaryl-[acp] methyl ester => Glutaryl-[acp] methyl ester. Enoylglutaryl-[acp] methyl ester + NADPH + H+ <=> Glutaryl-[acp] methyl ester + NADP+ (R10118, EC 1.3.1.10). Catalysed by enoyl-[acyl-carrier protein] reductase I: fabI (L1P08_07380).
6) Glutaryl-[acp] methyl ester => 3-Ketopimeloyl-[acp] methyl ester. Glutaryl-[acp] methyl ester + Malonyl-[acyl-carrier protein] <=> 3-Ketopimeloyl-[acp] methyl ester + CO2 + Acyl-carrier protein (R10119, EC 2.3.1.179, 2.3.1.41). Catalysed by 3-oxoacyl-[acyl-carrier-protein] synthase I: fabB; 3-oxoacyl-[acyl-carrier-protein] synthase II: fabF.
7) 3-Ketopimeloyl-[acp] methyl ester => 3-Hydroxypimeloyl-[acp] methyl ester. 3-Ketopimeloyl-[acp] methyl ester + NADPH + H+ <=> 3-Hydroxypimeloyl-[acp] methyl ester + NADP+ (R10120, EC 1.1.1.100). Catalysed by 3-oxoacyl-[acyl-carrier protein] reductase: L1P08_01640, fabG, L1P08_08165, L1P08_10075.
8) 3-Hydroxypimeloyl-[acp] methyl ester => Enoylpimeloyl-[acp] methyl ester. 3-Hydroxypimeloyl-[acp] methyl ester <=> Enoylpimeloyl-[acp] methyl ester + H2O (R10121, EC 4.2.1.59). Catalysed by 3-hydroxyacyl-[acyl-carrier-protein] dehydratase: fabZ.
9) Enoylpimeloyl-[acp] methyl ester => Pimeloyl-[acyl-carrier protein] methyl ester. Enoylpimeloyl-[acp] methyl ester + NADPH + H+ <=> Pimeloyl-[acyl-carrier protein] methyl ester + NADP+ (R10122, EC 1.3.1.10). Catalysed by enoyl-[acyl-carrier protein] reductase I: fabI.
10) Pimeloyl-[acyl-carrier protein] methyl ester => Pimeloyl-[acyl-carrier protein]. Reaction R09725. No gene is listed for this step.

[Further reactions]
  Biotin => Biotinyl-5'-AMP. ATP + Biotin <=> Diphosphate + Biotinyl-5'-AMP (R01074, EC 6.3.4.15). Catalysed by BirA family transcriptional regulator, biotin operon repressor / biotin---[acetyl-CoA-carboxylase] ligase: L1P08_02860.
  Biotinyl-5'-AMP => Holo-[carboxylase]. Biotinyl-5'-AMP + Apo-[carboxylase] <=> AMP + Holo-[carboxylase] (R05145, EC 6.3.4.15). Catalysed by BirA family transcriptional regulator, biotin operon repressor / biotin---[acetyl-CoA-carboxylase] ligase: L1P08_02860.
